MapMan bin: Protein biosynthesis > translation initiation > Pre-Initiation Complex (PIC) module > eIF2 Met-tRNA binding factor activity > eIF2-GDP recycling complex (eIF2B) > component eIF2B-alpha
Species: Eucalyptus grandis
Database: MapMan bin assignment (PLAZA 5.0)
Identifier: 17.4.1.2.3.1
Parent bin: Protein biosynthesis > translation initiation > Pre-Initiation Complex (PIC) module > eIF2 Met-tRNA binding factor activity > eIF2-GDP recycling complex (eIF2B)

Genes assigned to this bin (1):
- LOC104422898 (translation initiation factor eIF-2B subunit alpha)
